Organism: Zea mays
Source: MapMan bin assignment (PLAZA 5.0)

Genes assigned to this bin (1):
- LOC100278212 (uncharacterized LOC100278212)

MapMan bin: Cell wall organisation > sporopollenin > exine wall formation > primexine deposition factor (NPU)
Identifier: 21.8.3.3
Parent bin: Cell wall organisation > sporopollenin > exine wall formation
